Organism: Xenorhabdus nematophila AN61, genome GCF_000953355.1 (Gammaproteobacteria); 4 of 4 orthologous groups of one pathway present.

- FhaC, Two-partner (type Vb) secretion system  protein, HlyB/FhaC/ShlB/HecB family (COG2831): XNC2_RS14995 (WP_041573740.1, 560 aa), XNC2_RS15560 (WP_013185231.1, 565 aa), XNC2_RS19235 (WP_013185719.1, 557 aa)
- TamB, Autotransporter translocation and assembly protein TamB (COG2911): XNC2_RS02070 (WP_013183291.1, 1270 aa)
- Hia, Type Vc autotransporter adhesin, Ata/Hia family (COG5295): XNC2_RS05890 (WP_041573657.1, 4944 aa), XNC2_RS09605 (WP_010845831.1, 197 aa)
- EstA, Secreted esterase EstA, contains T5SS autotransporter beta-barrel domain (COG5571): XNC2_RS08865 (WP_013184257.1, 668 aa)

Pathway or system: Type V secretion system.
